A KEGG organism pathway
Organism: Burkholderia savannae (Prokaryotes > Bacteria > Betaproteobacteria > Burkholderia)
The steps and any description are KEGG's general ones. This genome's genes are matched to them by orthology.

Reaction sequence 1:
(1) D-Glucose 1-phosphate => dTDP-glucose. dTTP + D-Glucose 1-phosphate <=> Diphosphate + dTDP-glucose (R02328, EC 2.7.7.24). Catalysed by glucose-1-phosphate thymidylyltransferase: WS86_04835.
(2) dTDP-glucose => dTDP-4-oxo-6-deoxy-D-glucose. dTDP-glucose <=> dTDP-4-oxo-6-deoxy-D-glucose + H2O (R06513, EC 4.2.1.46). Catalysed by dTDP-glucose 4,6-dehydratase: WS86_04830.
(3) dTDP-4-oxo-6-deoxy-D-glucose <=> dTDP-4-dehydro-beta-L-rhamnose (R06514, EC 5.1.3.13). Catalysed by dTDP-4-dehydrorhamnose 3,5-epimerase: WS86_04840.
(4) dTDP-4-dehydro-beta-L-rhamnose => dTDP-L-rhamnose. dTDP-L-rhamnose + NADP+ <=> dTDP-4-dehydro-beta-L-rhamnose + NADPH + H+ (R02777, EC 1.1.1.133). Catalysed by dTDP-4-dehydrorhamnose reductase: WS86_04845.

Reaction sequence 2:
(1) GDP-mannose => GDP-4-dehydro-6-deoxy-D-mannose. GDP-mannose <=> GDP-4-dehydro-6-deoxy-D-mannose + H2O (R00888, EC 4.2.1.47). Catalysed by GDPmannose 4,6-dehydratase: WS86_27340, WS86_04205.
(2) GDP-4-dehydro-6-deoxy-D-mannose => GDP-6-deoxy-D-talose. GDP-6-deoxy-D-talose + NAD+ <=> GDP-4-dehydro-6-deoxy-D-mannose + NADH + H+ (R03396, EC 1.1.1.135). Catalysed by GDP-6-deoxy-D-talose 4-dehydrogenase: WS86_27345, WS86_04210. Alternatively: GDP-6-deoxy-D-talose + NADP+ <=> GDP-4-dehydro-6-deoxy-D-mannose + NADPH + H+ (R03398, EC 1.1.1.135). Catalysed by GDP-6-deoxy-D-talose 4-dehydrogenase: WS86_27345, WS86_04210.

Further reactions:
  UDP-glucose => UDP-glucuronate. UDP-glucose + H2O + 2 NAD+ <=> UDP-glucuronate + 2 NADH + 2 H+ (R00286, EC 1.1.1.22). Catalysed by UDPglucose 6-dehydrogenase: WS86_28280, WS86_05790.
  CDP-4-dehydro-6-deoxy-D-glucose => CDP-4-dehydro-3,6-dideoxy-D-glucose. CDP-4-dehydro-3,6-dideoxy-D-glucose + NAD+ + H2O <=> CDP-4-dehydro-6-deoxy-D-glucose + NADH + H+ (R03391, EC 1.17.1.1). Catalysed by CDP-4-dehydro-6-deoxyglucose reductase, E3: WS86_14300.
  CDP-4-dehydro-6-deoxy-D-glucose => CDP-4-dehydro-3,6-dideoxy-D-glucose. CDP-4-dehydro-3,6-dideoxy-D-glucose + NADP+ + H2O <=> CDP-4-dehydro-6-deoxy-D-glucose + NADPH + H+ (R03392, EC 1.17.1.1). Catalysed by CDP-4-dehydro-6-deoxyglucose reductase, E3: WS86_14300.
  UDP-N-acetyl-alpha-D-glucosamine <=> UDP-N-acetyl-D-mannosamine (R00420, EC 5.1.3.14). Catalysed by UDP-N-acetylglucosamine 2-epimerase (non-hydrolysing): WS86_29280.
  D-Mannose 1-phosphate <=> GDP-mannose. GTP + D-Mannose 1-phosphate <=> Diphosphate + GDP-mannose (R00885, EC 2.7.7.13). Catalysed by mannose-1-phosphate guanylyltransferase / mannose-6-phosphate isomerase: WS86_15965, WS86_28290, WS86_04185.
  D-Glucose 1-phosphate <=> UDP-glucose. UTP + D-Glucose 1-phosphate <=> Diphosphate + UDP-glucose (R00289, EC 2.7.7.9). Catalysed by UTP--glucose-1-phosphate uridylyltransferase: WS86_10875, WS86_27310, WS86_04380.
  N-Acetyl-alpha-D-glucosamine 1-phosphate => UDP-N-acetyl-alpha-D-glucosamine. UTP + N-Acetyl-alpha-D-glucosamine 1-phosphate <=> Diphosphate + UDP-N-acetyl-alpha-D-glucosamine (R00416, EC 2.7.7.23). Catalysed by bifunctional UDP-N-acetylglucosamine pyrophosphorylase / glucosamine-1-phosphate N-acetyltransferase: WS86_17510.

Other genes on the map:
  WS86_04915: UDP-glucose 4-epimerase [K01784; EC 5.1.3.2]

Compounds on the reference map, across all species:
UDP-glucose; UDP-N-acetyl-alpha-D-glucosamine; UDP-alpha-D-galactose; D-Fructose 6-phosphate; GDP-mannose; D-Glucose 1-phosphate; CMP-N-acetylneuraminate; UDP-glucuronate; UDP-N-acetyl-D-galactosamine; N-Acetylneuraminate; D-Mannose 6-phosphate; GDP-L-fucose; CDP-glucose; UDP-D-galacturonate; D-Mannose 1-phosphate; N-Acetyl-D-mannosamine; dTDP-4-dehydro-beta-L-rhamnose; dTDP-glucose; UDP-N-acetyl-D-mannosamine; CDP-4-dehydro-6-deoxy-D-glucose; GDP-4-dehydro-6-deoxy-D-mannose; CDP-abequose; UDP-L-iduronate; GDP-6-deoxy-D-talose; GDP-6-deoxy-D-mannose; dTDP-6-deoxy-beta-L-talose; dTDP-L-rhamnose; CDP-3,6-dideoxy-D-glucose; CDP-3,6-dideoxy-D-mannose; UDP-alpha-D-galactofuranose; dTDP-4-amino-4,6-dideoxy-D-glucose; CDP-4-dehydro-3,6-dideoxy-D-glucose; dTDP-4-amino-4,6-dideoxy-D-galactose; N-Acetyl-alpha-D-glucosamine 1-phosphate; UDP-N-acetyl-2-amino-2-deoxy-D-glucuronate; UDP-2-acetamido-4-dehydro-2,6-dideoxyglucose; UDP-2-acetamido-4-amino-2,4,6-trideoxy-alpha-D-glucose; dTDP-4-acetamido-4,6-dideoxy-D-glucose; UDP-N-acetyl-D-mannosaminouronate; dTDP-D-fucose; dTDP-4-oxo-6-deoxy-D-glucose; dTDP-3-oxo-6-deoxy-D-glucose; dTDP-3-amino-3,6-dideoxy-D-glucose; UDP-N-acetyl-D-galactosaminuronic acid; CDP-4-dehydro-3,6-dideoxy-D-glucose epimer; CDP-ascarylose; UDP-2,3-diacetamido-2,3-dideoxy-alpha-D-glucuronate; UDP-2,3-diacetamido-2,3-dideoxy-alpha-D-mannuronate; UDP-2-acetamido-2,6-dideoxy-beta-L-arabino-hexos-4-ulose; dTDP-3-amino-3,6-dideoxy-alpha-D-galactopyranose; dTDP-3-dehydro-6-deoxy-alpha-D-galactopyranose; UDP-4-amino-4,6-dideoxy-N-acetyl-beta-L-altrosamine; UDP-2,4-bis(acetamido)-2,4,6-trideoxy-beta-L-altropyranose; 2,4-Bis(acetamido)-2,4,6-trideoxy-beta-L-altropyranose; Pseudaminic acid; CMP-pseudaminic acid; dTDP-3-acetamido-3,6-dideoxy-alpha-D-galactopyranose; UDP-2-acetamido-3-amino-2,3-dideoxy-alpha-D-glucuronate; UDP-2-acetamido-2-deoxy-alpha-D-ribo-hex-3-uluronate; dTDP-4-acetamido-4,6-dideoxy-alpha-D-galactose; GDP-4-dehydro-3,6-dideoxy-alpha-D-mannose; GDP-beta-L-colitose; GDP-4-amino-4,6-dideoxy-alpha-D-mannose; GDP-4-acetamido-4,6-dideoxy-alpha-D-mannose; dTDP-alpha-D-fucofuranose; UDP-2-acetamido-2,6-dideoxy-beta-L-talose; UDP-2-acetamido-2,6-dideoxy-beta-L-lyxo-4-hexulose; UDP-N-acetyl-beta-L-fucosamine; UDP-2-acetamido-2-deoxy-alpha-D-galacturonamide; UDP-2,3-dideoxy-2-acetamido-3-acetamidino-alpha-D-mannuronic acid; UDP-2-acetamido-4-(D-alanylamino)-2,4,6-trideoxy-alpha-D-glucopyranose; UDP-2-acetamido-4-(D-alanylamino)-2,4,6-trideoxy-alpha-D-mannopyranose; 2-Acetamido-4-(D-alanylamino)-2,4,6-trideoxy-D-mannopyranose; 5-N-Acetyl-7-N-(D-alanyl)-legionaminic acid; CMP-5-N-acetyl-7-N-(D-alanyl)-legionaminic acid; UDP-2,4-diacetamido-2,4,6-trideoxy-beta-L-idose; UDP-2,4-diacetamido-2,4,6-trideoxy-beta-L-gulose; 2,4-Diacetamido-2,4,6-trideoxy-beta-L-gulose; 5,7-Diacetamido-3,5,7,9-tetradeoxy-L-glycero-D-galacto-non-2-ulosonic acid; CMP-5,7-diacetamido-3,5,7,9-tetradeoxy-L-glycero-D-galacto-non-2-ulosonic acid; dTDP-3-acetamido-3,6-dideoxy-alpha-D-glucose; UDP-2-acetamido-2,6-dideoxy-beta-L-mannose; UDP-2-acetamido-2,6-dideoxy-beta-L-glucose; UDP-2-acetamido-2,6-dideoxy-alpha-D-galactose; UDP-2-acetamido-2,6-dideoxy-alpha-D-glucose; UDP-2,6-dideoxy-2-acetamidino-beta-L-galactose; UDP-4-amino-4,6-dideoxy-N-acetyl-beta-L-idosamine; GDP-N-formyl-alpha-D-perosamine; UDP-2-acetamido-4-amino-2,4,6-trideoxy-D-galactose; UDP-2-acetamido-2-deoxy-L-altruronic acid

Name of this pathway: O-Antigen nucleotide sugar biosynthesis - Burkholderia savannae
KEGG pathway bsav00541
Class: Metabolism > Glycan biosynthesis and metabolism

The O-antigen is a repetitive glycan polymer with a repeat unit of two to six sugar residues, and comprises the outermost and immunogenic domain of the lipopolysaccharide (map00540). Most of the sugar residues are derived from nucleotide sugars and the genes for their biosynthesis seem to be well conserved among Gram-negative bacterial species. They include UDP-sugars synthesized from Glc-1P via UDP-Glc or from GlcNAc-1P via UDP-GlcNAc, GDP-sugars synthesized from Fru-6P via GDP-Man, and dTDP-sugars and CDP-sugars synthesized from Glc-1P via dTDP-Glc and CDP-Glc, respectively. CMP-sugars are also synthesized from UDP-GlcNAc. The O-antigen nucleotide sugar biosynthesis genes often form gene clusters with glycosyltransferase genes and other processing genes such as for translocation and polymerization.

Modules complete in this genome:
  CMP-KDO biosynthesis, ribulose-5P => CMP-KDO (M00063)
  ADP-LDmanHep biosynthesis, sedoheptulose-7P => ADP-LDmanHep (M00064)
  dTDP-L-Rha biosynthesis, Glc-1P => dTDP-L-Rha (M00793)
  GDP-6-deoxy-Tal biosynthesis, GDP-Man => GDP-6-deoxy-Tal (M01019)

Related pathways:
  Amino sugar and nucleotide sugar metabolism
